A KEGG organism pathway
Organism: Brucella melitensis bv. 1 16M (Prokaryotes > Bacteria > Alphaproteobacteria > Brucella)
Projected from a reference pathway through KEGG orthologs, so not all of it need apply to this organism.

## Reaction sequence 1 (genes listed for only part of it)
Step 1: Tetrahydrofolate <=> 5,10-Methylenetetrahydrofolate. 5,10-Methylenetetrahydrofolate + Glycine + H2O <=> Tetrahydrofolate + L-Serine (R00945, EC 2.1.2.1). Catalysed by glycine hydroxymethyltransferase: DK63_218.
Step 2: 5,10-Methylenetetrahydrofolate <=> 5,10-Methenyltetrahydrofolate. 5,10-Methylenetetrahydrofolate + NADP+ <=> 5,10-Methenyltetrahydrofolate + NADPH (R01220, EC 1.5.1.5). Catalysed by methylenetetrahydrofolate dehydrogenase (NADP+) / methenyltetrahydrofolate cyclohydrolase: DK63_2733.
Step 3: 5,10-Methenyltetrahydrofolate <=> 10-Formyltetrahydrofolate. 5,10-Methenyltetrahydrofolate + H2O <=> 10-Formyltetrahydrofolate + H+ (R01655, EC 3.5.4.9). Catalysed by methylenetetrahydrofolate dehydrogenase (NADP+) / methenyltetrahydrofolate cyclohydrolase: DK63_2733.
Step 4: 10-Formyltetrahydrofolate <=> Tetrahydrofolate. Reaction R00943. No gene is listed for this step.

## Further reactions
5-Methyltetrahydrofolate <=> Tetrahydrofolate. 5-Methyltetrahydrofolate + L-Homocysteine <=> Tetrahydrofolate + L-Methionine (R00946, EC 2.1.1.13). Catalysed by 5-methyltetrahydrofolate--homocysteine methyltransferase: metH (DK63_1726).
Tetrahydrofolate <=> 5,10-Methylenetetrahydrofolate. [Protein]-S8-aminomethyldihydrolipoyllysine + Tetrahydrofolate <=> Dihydrolipoylprotein + 5,10-Methylenetetrahydrofolate + Ammonia (R04125, EC 2.1.2.10). Catalysed by glycine cleavage system T protein (aminomethyltransferase): gcvT (DK63_2687).
5,10-Methylenetetrahydrofolate <=> Dihydrofolate. dUMP + 5,10-Methylenetetrahydrofolate <=> Dihydrofolate + dTMP (R02101, EC 2.1.1.45). Catalysed by thymidylate synthase: thyA (DK63_817).
Dihydrofolate <=> Tetrahydrofolate. Tetrahydrofolate + NAD+ <=> Dihydrofolate + NADH + H+ (R00936, EC 1.5.1.3). Catalysed by dihydrofolate reductase: DK63_816.
Dihydrofolate <=> Tetrahydrofolate. Tetrahydrofolate + NADP+ <=> Dihydrofolate + NADPH + H+ (R00939, EC 1.5.1.3). Catalysed by dihydrofolate reductase: DK63_816.
5,10-Methylenetetrahydrofolate => 5-Methyltetrahydrofolate. 5-Methyltetrahydrofolate + NAD+ <=> 5,10-Methylenetetrahydrofolate + NADH + H+ (R07168, EC 1.5.1.54). Catalysed by methylenetetrahydrofolate reductase (NADH): metF (DK63_865).
5,10-Methenyltetrahydrofolate => Folinic acid. Folinic acid <=> 5,10-Methenyltetrahydrofolate + H2O (R02300, EC 2.1.2.10). Catalysed by glycine cleavage system T protein (aminomethyltransferase): gcvT.
Folinic acid => 5,10-Methenyltetrahydrofolate. ATP + Folinic acid + H+ <=> ADP + Orthophosphate + 5,10-Methenyltetrahydrofolate (R02301, EC 6.3.3.2). Catalysed by 5-formyltetrahydrofolate cyclo-ligase: DK63_1119.
5,10-Methenyltetrahydrofolate => Tetrahydrofolate. 5'-Phosphoribosylglycinamide + 5,10-Methenyltetrahydrofolate + H2O <=> 5'-Phosphoribosyl-N-formylglycinamide + Tetrahydrofolate (R04326, EC 2.1.2.2). Catalysed by phosphoribosylglycinamide formyltransferase 1: purN (DK63_164).
10-Formyltetrahydrofolate => Tetrahydrofolate. 10-Formyltetrahydrofolate + H2O <=> Formate + Tetrahydrofolate (R00944, EC 3.5.1.10). Catalysed by formyltetrahydrofolate deformylase: purU (DK63_2852).
10-Formyltetrahydrofolate => Tetrahydrofolate. L-Methionyl-tRNA + 10-Formyltetrahydrofolate <=> Tetrahydrofolate + N-Formylmethionyl-tRNA (R03940, EC 2.1.2.9). Catalysed by methionyl-tRNA formyltransferase: fmt (DK63_2977).
10-Formyltetrahydrofolate <=> Tetrahydrofolate. 10-Formyltetrahydrofolate + 5'-Phosphoribosylglycinamide <=> Tetrahydrofolate + 5'-Phosphoribosyl-N-formylglycinamide (R04325, EC 2.1.2.2). Catalysed by phosphoribosylglycinamide formyltransferase 1: purN.
10-Formyltetrahydrofolate <=> Tetrahydrofolate. 10-Formyltetrahydrofolate + 1-(5'-Phosphoribosyl)-5-amino-4-imidazolecarboxamide <=> Tetrahydrofolate + 1-(5'-Phosphoribosyl)-5-formamido-4-imidazolecarboxamide (R04560, EC 2.1.2.3). Catalysed by phosphoribosylaminoimidazolecarboxamide formyltransferase / IMP cyclohydrolase: purH (DK63_1198).
Folate => Tetrahydrofolate. Tetrahydrofolate + 2 NAD+ <=> Folate + 2 NADH + 2 H+ (R00937, EC 1.5.1.3). Catalysed by dihydrofolate reductase: DK63_816.
Folate => Tetrahydrofolate. Tetrahydrofolate + 2 NADP+ <=> Folate + 2 NADPH + 2 H+ (R00940, EC 1.5.1.3). Catalysed by dihydrofolate reductase: DK63_816.
Folate <=> Dihydrofolate. Dihydrofolate + NAD+ <=> Folate + NADH + H+ (R02235, EC 1.5.1.3). Catalysed by dihydrofolate reductase: DK63_816.
Folate <=> Dihydrofolate. Dihydrofolate + NADP+ <=> Folate + NADPH + H+ (R02236, EC 1.5.1.3). Catalysed by dihydrofolate reductase: DK63_816.

Name of this pathway: One carbon pool by folate - Brucella melitensis bv. 1 16M
KEGG pathway bmel00670
Class: Metabolism > Metabolism of cofactors and vitamins

## Modules complete in this genome
Tetrahydrofolate biosynthesis, GTP => THF (M00126)
Betaine biosynthesis, choline => betaine (M00555)
Glycine cleavage system (M00621)
